Pyrimidine biosynthesis in Tepiditoga spiralis sy52

Genome GCF_014701195.1 (Thermotogota); 9 of 10 orthologous groups present.

- PyrB, Asparta (COG0540; Hte carbamoyltransferase, catalytic subunit): IGS63_RS03830 (WP_190615686.1, 522 aa)
- AllB, Dihydroorotase (COG0044; EC 3.5.2.3): IGS63_RS00730 (WP_190615145.1, 432 aa), IGS63_RS10910 (WP_269777959.1, 395 aa)
  (S)-dihydroorotate + H2O = N-carbamoyl-L-aspartate + H(+)
- PyrD, Dihydroorotate dehydrogenase (COG0167; EC 1.3.5.2): IGS63_RS00740 (WP_190615147.1, 360 aa), IGS63_RS10920 (WP_190614874.1, 301 aa)
  (S)-dihydroorotate + a quinone = orotate + a quinol
- PyrE, Orotate phosphoribosyltransferase (COG0461; EC 2.4.2.10): IGS63_RS10930 (WP_190614876.1, 188 aa)
  orotidine 5'-phosphate + diphosphate = orotate + 5-phospho-alpha-D-ribose 1-diphosphate
- PyrF, Orotidine-5'-phosphate decarboxylase (COG0284; EC 4.1.1.23): IGS63_RS10925 (WP_190614875.1, 260 aa)
  orotidine 5'-phosphate + H(+) = UMP + CO2
- Adk, Adenylate kinase (COG0563; EC 2.7.4.3): IGS63_RS05415 (WP_190615983.1, 218 aa)
  AMP + ATP = 2 ADP
- PyrH, Uridylate kinase (COG0528; EC 2.7.4.22): IGS63_RS09940 (WP_190614618.1, 235 aa)
  UMP + ATP = UDP + ADP
- Ndk, Nucleoside diphosphate kinase (COG0105; EC 2.7.4.6): IGS63_RS09080 (WP_190614319.1, 146 aa)
  (1) a ribonucleoside 5'-diphosphate + ATP = a ribonucleoside 5'-triphosphate + ADP. (2) a 2'-deoxyribonucleoside 5'-diphosphate + ATP = a 2'-deoxyribonucleoside 5'-triphosphate + ADP
- PyrG, CTP synthase (UTP-ammonia lyase) (COG0504; EC 6.3.4.2): IGS63_RS04685 (WP_190615843.1, 524 aa)
  UTP + L-glutamine + ATP + H2O = CTP + L-glutamate + ADP + phosphate + 2 H(+)
Not found in this genome: PyrC (COG0418)
